# Photosynthesis > calvin cycle > fructose-1,6-bisphosphatase

Organism: Allium sativum
Source: MapMan bin assignment (PLAZA 5.0)

Genes assigned to this bin (1):
- Asa2G06261

Identifier: 1.2.6
Parent bin: Photosynthesis > calvin cycle
